Glycosylphosphatidylinositol-anchor biosynthesis in Daphnia dolichocephala

Class: Glycolipid biosynthesis. Proteins placed by automatic annotation (unreviewed entries).

Other members. Genes: EOG090X0515 (A0A4Y7M085), EOG090X07K0 (A0A4Y7M5T3)
